Alternate Carbon Metabolism in Desulfomicrobium baculatum DSM 4028
Subsystem of EMBL GEMs Desulfomicrobium baculatum DSM 4028, a genome-scale metabolic model of Desulfomicrobium baculatum DSM 4028. It holds 56 reactions and 57 genes.
The model file names no subsystems; reactions are grouped by the subsystem or pathway that their identifiers have in BiGG, VMH, KEGG or MetaCyc, so a group may be only a fragment of its pathway.

- D-Ribulose 5-phosphate ⇌ D-Arabinose 5-phosphate in the cytosol. Arabinose-5-phosphate isomerase (EC 5.3.1.13), encoded by WP_015775377.1.
- N-acetylmuramate 6-phosphate + H2O → N-Acetyl-D-glucosamine 6-phosphate + D-Lactate in the cytosol. N-acetylmuramate 6-phosphate hydrolase (EC 4.2.1.126), no gene assigned.
- N-Acetyl-D-mannosamine 6-phosphate ⇌ N-Acetyl-D-glucosamine 6-phosphate in the cytosol. N-acetylmannosamine 6-phosphate epimerase (EC 5.1.3.9), no gene assigned.
- N-Acetylneuraminate → N-Acetyl-D-mannosamine + Pyruvate in the cytosol. N-Acetylneuraminate lyase (EC 4.1.3.3), no gene assigned.
- N-Acetyl-D-mannosamine + ATP → N-Acetyl-D-mannosamine 6-phosphate + ADP + H+ in the cytosol. N-acetyl-D-mannosamine kinase (EC 2.7.1.60), no gene assigned.
- Methanol + NAD+ ⇌ Formaldehyde + H+ + NADH in the cytosol. Alcohol dehydrogenase (methanol) (EC 1.1.1.244), encoded by WP_015774891.1.
- D-Glyceraldehyde + H+ + NADH ⇌ Glycerol + NAD+ in the cytosol. Alcohol dehydrogenase (glycerol) (EC 1.1.1.72), encoded by WP_015775485.1.
- ATP + Glycerol → ADP + Glycerol 3-phosphate + H+ in the cytosol. Glycerol kinase (EC 2.7.1.30), encoded by WP_015773622.1.
- Glycerol 3-phosphate + NADP+ ⇌ Dihydroxyacetone phosphate + H+ + NADPH in the cytosol. Glycerol-3-phosphate dehydrogenase (NADP) (EC 1.1.1.94), encoded by WP_015775165.1.
- Glycerol 3-phosphate + H2O → Glycerol + Phosphate in the cytosol. Glycerol-3-phosphatase (EC 3.1.3.21), encoded by WP_015773224.1.
- NAD+ + Butanol ⇌ Butanal + H+ + NADH in the cytosol. Alcohol dehydrogenase (butanol) (EC 1.1.1, 1.1.1.-), encoded by WP_015774891.1 or WP_015775485.1.
- Butanal + H2O + Ferredoxin (oxidized form 4:2) ⇌ Butyrate (n-C4:0) + 3 H+ + Ferredoxin (reduced form 4:2) in the cytosol. Butyraldehyde:ferredoxin oxidoreductase, encoded by WP_015775487.1.
- 2-Oxobutanoate + CoA + Ferredoxin (oxidized form 4:2) ⇌ CO2 + H+ + Propanoyl-CoA + Ferredoxin (reduced form 4:2) in the cytosol. Pyruvate synthase, encoded by WP_015774885.1 and WP_015774886.1 and WP_015774887.1 and WP_015774888.1.
- 4-Methyl-2-oxopentanoate + CoA + Ferredoxin (oxidized form 4:2) ⇌ CO2 + H+ + Isovaleryl-CoA + Ferredoxin (reduced form 4:2) in the cytosol. 4-methyl-2-oxopentaoate dehydrogenase (ferredoxin), encoded by WP_015774885.1 and WP_015774886.1 and WP_015774887.1 and WP_015774888.1.
- 3-Methyl-2-oxobutanoate + CoA + Ferredoxin (oxidized form 4:2) ⇌ CO2 + H+ + Isobutyryl-CoA + Ferredoxin (reduced form 4:2) in the cytosol. 3-methyl-2-oxobutanoate dehydrogenase (ferredoxin), encoded by WP_015774885.1 and WP_015774886.1 and WP_015774887.1 and WP_015774888.1.
- (S)-3-Methyl-2-oxopentanoate + CoA + Ferredoxin (oxidized form 4:2) ⇌ CO2 + H+ + 2-Methylbutanoyl-CoA + Ferredoxin (reduced form 4:2) in the cytosol. 3-methyl-2-oxopentanoate dehydrogenase (ferredoxin), encoded by WP_015774885.1 and WP_015774886.1 and WP_015774887.1 and WP_015774888.1.
- Succinyl-CoA + 3-Methylbutanoic acid ⇌ Succinate + Isovaleryl-CoA in the cytosol. 3-oxoacid CoA-transferase (Succinyl-CoA: 3-methylbutanoate), no gene assigned.
- Phosphate + Propanoyl-CoA → CoA + Propanoyl phosphate in the cytosol. Phosphate acetyltransferase (EC 2.3.1.8), encoded by WP_015773259.1.
- ADP + Propanoyl phosphate ⇌ ATP + Propionate (n-C3:0) in the cytosol. Propionate kinase (EC 2.7.2.15), encoded by WP_015773260.1.
- ATP + CoA + Propionate (n-C3:0) → ADP + Phosphate + Propanoyl-CoA in the cytosol. Acetate-CoA ligase (ADP-forming) (EC 6.2.1.13), encoded by WP_015773666.1.
- D Arabinose ⇌ D-Ribulose in the cytosol. L-fucose isomerase (EC 5.3.1.3), encoded by WP_015773654.1.
- L-Arginine + H2O → L-Citrulline + Ammonium in the cytosol. Arginine deiminase (EC 3.5.3.6), encoded by WP_015774350.1.
- H2O + Cyclic diguanosine monophosphate → H+ + 5-Phosphoguanylyl(3->5)guanosine in the cytosol. 3,5-cyclic-nucleotide phosphodiesterase, encoded by WP_012805217.1 or WP_012805597.1 or WP_015773697.1 or WP_015774194.1 or WP_015774313.1 or WP_015774408.1 or WP_015774495.1 or WP_015774819.1 or WP_015775280.1 or WP_015775293.1 or WP_081434431.1 or WP_081434495.1.
- Hydroxypyruvate ⇌ 2-Hydroxy-3-oxopropanoate in the cytosol. Hydroxypyruvate isomerase (EC 5.3.1.22), no gene assigned.
- 2-Hydroxy-3-oxopropanoate + H+ + NADH ⇌ (R)-Glycerate + NAD+ in the cytosol. Tartronate semialdehyde reductase (EC 1.1.1.60), encoded by WP_015774321.1.
- H+ + L-Lactaldehyde + NADH ⇌ (S)-Propane-1,2-diol + NAD+ in the cytosol. Lacaldehyde reductase (S-propane-1,2-diol forming) (EC 1.1.1.77), encoded by WP_015773768.1.
- 2-Methylcitrate → Cis-2-Methylaconitate + H2O in the cytosol. 2-methylcitrate dehydratase (EC 4.2.1.79), no gene assigned.
- Cis-2-Methylaconitate + H2O ⇌ Methylisocitrate in the cytosol. 2-methylisocitrate dehydratase (EC 4.2.1.99), encoded by WP_015775357.1.
- Trehalose ⇌ Maltose in the cytosol. Maltose trehalose isomerase (EC 5.4.99.16), encoded by WP_015775078.1.
- Maltose + Maltotriose → D-Glucose + Maltotetraose in the cytosol. Amylomaltase (maltotriose) (EC 2.4.1.25), encoded by WP_015775123.1.
- Maltose + Maltotetraose → D-Glucose + Maltopentaose in the cytosol. Amylomaltase (maltotetraose) (EC 2.4.1.25), encoded by WP_015775123.1.
- Maltose + Maltopentaose → D-Glucose + Maltohexaose in the cytosol. Amylomaltase (maltopentaose) (EC 2.4.1.25), encoded by WP_015775123.1.
- Maltose + Maltohexaose → D-Glucose + Maltoheptaose in the cytosol. Amylomaltase (maltohexaose) (EC 2.4.1.25), encoded by WP_015775123.1.
- H2O + Maltoheptaose → D-Glucose + Maltohexaose in the cytosol. Maltodextrin glucosidase (maltoheptaose) (EC 3.2.1.20), no gene assigned.
- Maltohexaose + Phosphate ⇌ D-Glucose 1-phosphate + Maltopentaose in the cytosol. Maltodextrin phosphorylase (maltohexaose) (EC 2.4.1.1), no gene assigned.
- Maltopentaose + Phosphate ⇌ D-Glucose 1-phosphate + Maltotetraose in the cytosol. Maltodextrin phosphorylase (maltopentaose) (EC 2.4.1.1), no gene assigned.
- D-Glucose 1-phosphate ⇌ D-Glucose 6-phosphate in the cytosol. Phosphoglucomutase (EC 5.4.2.5), encoded by WP_015772974.1 or WP_015774426.1.
- H2O + Maltotetraose → D-Glucose + Maltotriose in the cytosol. Maltodextrin glucosidase (maltotetraose), no gene assigned.
- 2-Oxobutanoate + CoA → Formate + Propanoyl-CoA in the cytosol. 2-Oxobutanoate formate lyase (EC 2.3.1.54), encoded by WP_015773770.1 and WP_015773771.1.
- ATP + CoA + Phenylacetic acid → AMP + Phenylacetyl-CoA + Diphosphate in the cytosol. Phenylacetate-CoA ligase (EC 6.2.1.30), encoded by WP_015773016.1 or WP_015773215.1 or WP_015773595.1 or WP_015775506.1.
- 2-Phosphoglycolate + H2O → Glycolate + Phosphate in the cytosol. Phosphoglycolate phosphatase (EC 3.1.3.18), encoded by WP_012805614.1 or WP_015773346.1.
- Glycolate + Menaquinone 8 → Glyoxylate + Menaquinol 8 in the cytosol. Glycolate oxidase, encoded by WP_015773258.1 and WP_015773971.1.
- D-Mannose 1-phosphate ⇌ D-Mannose 6-phosphate in the cytosol. Phosphomannomutase (EC 5.4.2.8), encoded by WP_012805577.1 or WP_015774426.1.
- D-Mannose 6-phosphate ⇌ D-Fructose 6-phosphate in the cytosol. Mannose-6-phosphate isomerase (EC 5.3.1.8), encoded by WP_012805577.1 or WP_015774716.1.
- D-Fructose 6-phosphate + H2O → D-Fructose + Phosphate in the cytosol. D-fructose 6-phosphate phosphatase, encoded by WP_015773224.1.
- ATP + D-Fructose → ADP + D-Fructose 6-phosphate + H+ in the cytosol. Hexokinase (D-fructose:ATP) (EC 2.7.1.4), encoded by WP_015775075.1.
- H2O + D-Mannose 6-phosphate → D-Mannose + Phosphate in the cytosol. Mannose 6-phosphate phosphatase, encoded by WP_015773224.1.
- ATP + D-Mannose → ADP + H+ + D-Mannose 6-phosphate in the cytosol. Hexokinase (D-mannose:ATP) (EC 2.7.1.7), no gene assigned.
- H2O + Propanal + Ferredoxin (oxidized form 4:2) → 3 H+ + Propionate (n-C3:0) + Ferredoxin (reduced form 4:2) in the cytosol. Propanal:ferredoxin oxidoreductase, encoded by WP_015775487.1.
- Alpha-D-Ribose 1-phosphate ⇌ Alpha-D-Ribose 5-phosphate in the cytosol. Phosphopentomutase (EC 5.4.2, 5.4.2.2, 5.4.2.7), encoded by WP_015772864.1 or WP_015774426.1.
- H2O + Alpha-D-Ribose 5-phosphate → Phosphate + D-Ribose in the cytosol. Ribose 5-phosphate phosphatase, encoded by WP_015773224.1.
- ATP + D-Ribose → ADP + H+ + Alpha-D-Ribose 5-phosphate in the cytosol. Ribokinase (EC 2.7.1.15), encoded by WP_015773678.1.
- 2-Deoxy-D-ribose 1-phosphate ⇌ 2-Deoxy-D-ribose 5-phosphate in the cytosol. Phosphopentomutase 2 (deoxyribose) (EC 5.4.2.7), encoded by WP_015772864.1.
- 2-Deoxy-D-ribose 5-phosphate → Acetaldehyde + Glyceraldehyde 3-phosphate in the cytosol. Deoxyribose-phosphate aldolase (EC 4.1.2.4), encoded by WP_015772863.1.
- Acetaldehyde + H2O + Ferredoxin (oxidized form 4:2) → Acetate + 3 H+ + Ferredoxin (reduced form 4:2) in the cytosol. Acetaldehyde:ferredoxin oxidoreductase, encoded by WP_015775487.1.
- UDPglucose ⇌ UDPgalactose in the cytosol. UDPglucose 4-epimerase (EC 5.1.3.2), encoded by WP_012805582.1 or WP_012805697.1 or WP_012805739.1 or WP_015775431.1 or WP_015775448.1 or WP_081434503.1.